# Basal transcription factors - Aeropyrum camini
KEGG pathway acj03022
Organism: Aeropyrum camini (Prokaryotes > Archaea > Thermoproteota > Aeropyrum)
The steps and any description are KEGG's general ones. This genome's genes are matched to them by orthology.
Only part of this genome's gene assignments is listed here.
Class: Genetic Information Processing > Transcription

Genes
* tbp (ACAM_1168): transcription initiation factor TFIID TATA-box-binding protein [K03120]
* tfb (ACAM_0553): transcription initiation factor TFIIB [K03124]
* tfb (ACAM_1533): transcription initiation factor TFIIB [K03124]
* ACAM_1259: transcription initiation factor TFIIE subunit alpha [K03136]
* ACAM_0242: DNA excision repair protein ERCC-2 [K10844; EC 5.6.2.3]
